Pyrimidine salvage in Anaerotruncus colihominis VE303-02

Genome GCF_023008305.1 (Clostridia); 8 of 11 orthologous groups present.

- Cdd, Cytidine deaminase (COG0295; EC 3.5.4.5): K5I23_RS13185 (WP_006874931.1, 145 aa)
  (1) cytidine + H2O + H(+) = uridine + NH4(+). (2) 2'-deoxycytidine + H2O + H(+) = 2'-deoxyuridine + NH4(+)
- SsnA, Cytosine deaminase (COG0402; EC 3.5.4.1): K5I23_RS02915 (WP_024730858.1, 444 aa), K5I23_RS02970 (WP_024730867.1, 426 aa), K5I23_RS04840 (WP_024731097.1, 411 aa), K5I23_RS06760 (WP_006873193.1, 412 aa), K5I23_RS07450 (WP_024731420.1, 411 aa), K5I23_RS08365 (WP_024729539.1, 452 aa), K5I23_RS08380 (WP_155853491.1, 416 aa), K5I23_RS11290 (WP_006873371.1, 387 aa)
  cytosine + H2O + H(+) = uracil + NH4(+)
- Upp, Uracil phosphoribosyltransferase (COG0035; EC 2.4.2.9): K5I23_RS08970 (WP_006876615.1, 209 aa)
  UMP + diphosphate = 5-phospho-alpha-D-ribose 1-diphosphate + uracil
- Udk, Uridine kinase (COG0572; EC 2.7.1.48): K5I23_RS00955 (WP_024730679.1, 312 aa)
  (1) uridine + ATP = UMP + ADP + H(+). (2) cytidine + ATP = CMP + ADP + H(+)
- DeoA, Thymidine phosphorylase (COG0213; EC 2.4.2.4): K5I23_RS06475 (WP_024731317.1, 440 aa)
  thymidine + phosphate = 2-deoxy-alpha-D-ribose 1-phosphate + thymine
- NrdA, Ribonucleotide reductase alpha subunit (COG0209; EC 1.17.4.1): K5I23_RS07485 (WP_024731426.1, 755 aa)
  a 2'-deoxyribonucleoside 5'-diphosphate + [thioredoxin]-disulfide + H2O = a ribonucleoside 5'-diphosphate + [thioredoxin]-dithiol
- Udp, Uridine phosphorylase (COG2820; EC 2.4.2.3): K5I23_RS03715 (WP_006873817.1, 242 aa), K5I23_RS08335 (WP_024729535.1, 297 aa), K5I23_RS08370 (WP_040341955.1, 260 aa)
  uridine + phosphate = alpha-D-ribose 1-phosphate + uracil
- URH1, Pyrimidine-specific ribonucleoside hydrolase (COG1957; EC 3.2.2.8): K5I23_RS03225 (WP_024730889.1, 316 aa)
  a pyrimidine ribonucleoside + H2O = a pyrimidine nucleobase + D-ribose
Not found in this genome: PyrR (COG2065), NrdB (COG0208), Tdk (COG1435)
